Regulon: Cucsa.161510 targets
Species: Cucumis sativus
Database: PlantRegMap
Method: promoter scan with the factor's binding motif, no further support

Genes with the motif in their promoter (175):
Cucsa.004990, Cucsa.011610, Cucsa.013890, Cucsa.013920, Cucsa.015350, Cucsa.017820, Cucsa.031420, Cucsa.031430, Cucsa.031780, Cucsa.032190, Cucsa.034630, Cucsa.040650, Cucsa.043090, Cucsa.045040, Cucsa.045880, Cucsa.045910, Cucsa.046530, Cucsa.046670, Cucsa.050210, Cucsa.051190, Cucsa.055310, Cucsa.056000, Cucsa.056250, Cucsa.057790, Cucsa.057820,
Cucsa.057850, Cucsa.057870, Cucsa.060040, Cucsa.062050, Cucsa.065620, Cucsa.065730, Cucsa.066110, Cucsa.067660, Cucsa.068430, Cucsa.072640, Cucsa.072890, Cucsa.074650, Cucsa.077570, Cucsa.079760, Cucsa.085770, Cucsa.086960, Cucsa.088150, Cucsa.088400, Cucsa.090370, Cucsa.091660, Cucsa.094290, Cucsa.095200, Cucsa.101500, Cucsa.101510, Cucsa.101970,
Cucsa.102210, Cucsa.102230, Cucsa.104460, Cucsa.104830, Cucsa.104910, Cucsa.105600, Cucsa.107320, Cucsa.108050, Cucsa.112020, Cucsa.112850, Cucsa.114760, Cucsa.116340, Cucsa.121500, Cucsa.121970, Cucsa.126270, Cucsa.127580, Cucsa.127850, Cucsa.128380, Cucsa.128430, Cucsa.130780, Cucsa.132550, Cucsa.132560, Cucsa.134870, Cucsa.140220, Cucsa.141610,
Cucsa.142100, Cucsa.143010, Cucsa.148330, Cucsa.148400, Cucsa.150110, Cucsa.156150, Cucsa.156900, Cucsa.161210, Cucsa.163310, Cucsa.165220, Cucsa.172450, Cucsa.173530, Cucsa.175920, Cucsa.175930, Cucsa.176360, Cucsa.176600, Cucsa.187410, Cucsa.193080, Cucsa.193860, Cucsa.197470, Cucsa.199990, Cucsa.200340, Cucsa.201450, Cucsa.203190, Cucsa.204880,
Cucsa.205400, Cucsa.206810, Cucsa.207370, Cucsa.213010, Cucsa.216930, Cucsa.232240, Cucsa.234080, Cucsa.235640, Cucsa.236600, Cucsa.237590, Cucsa.242560, Cucsa.245710, Cucsa.248440, Cucsa.248880, Cucsa.250600, Cucsa.252480, Cucsa.252690, Cucsa.254270, Cucsa.258050, Cucsa.258790, Cucsa.259590, Cucsa.260190, Cucsa.266030, Cucsa.266970, Cucsa.271840,
Cucsa.272460, Cucsa.272560, Cucsa.273580, Cucsa.275700, Cucsa.280670, Cucsa.280810, Cucsa.282540, Cucsa.284400, Cucsa.292820, Cucsa.300830, Cucsa.302750, Cucsa.302870, Cucsa.302920, Cucsa.308840, Cucsa.318670, Cucsa.318830, Cucsa.322690, Cucsa.327120, Cucsa.332500, Cucsa.332530, Cucsa.337130, Cucsa.341110, Cucsa.343140, Cucsa.343210, Cucsa.345830,
Cucsa.349540, Cucsa.350580, Cucsa.350720, Cucsa.352830, Cucsa.353870, Cucsa.355860, Cucsa.358690, Cucsa.360020, Cucsa.364980, Cucsa.371010, Cucsa.377830, Cucsa.378480, Cucsa.384830, Cucsa.384950, Cucsa.385360, Cucsa.386660, Cucsa.393910, Cucsa.393960, Cucsa.394200, Cucsa.394260, Cucsa.394420, Cucsa.394650, Cucsa.395780, Cucsa.397710, Cucsa.398150
